Carbohydrate-active enzymes of one genome, by CAZy family (locus or protein name [GenBank protein]).
Glycoside Hydrolases (GH) in 846 proteins; GlycosylTransferases (GT) in 960 proteins; Polysaccharide Lyases (PL) in 66 proteins; Carbohydrate Esterases (CE) in 190 proteins; Auxiliary Activitys (AA) in 130 proteins; Carbohydrate-Binding Modules (CBM) in 258 proteins

GT5
  DRASAL3EN1_LOCUS24176 [CAN8354165.1]
  DRASAL3EN1_LOCUS574 [CAN8276298.1]
  DRASAL3EN1_LOCUS15340 [CAN8333578.1]
  DRASAL3EN2_LOCUS15104 [CAN8316975.1]
  DRASAL3EN1_LOCUS9019 [CAN8309621.1]
  DRASAL3EN2_LOCUS8937 [CAN8291150.1]
  DRASAL3EN1_LOCUS21668 [CAN8351657.1]
  DRASAL3EN2_LOCUS21409 [CAN8340126.1]
  DRASAL3EN1_LOCUS24480 (fragment) [CAN8354469.1]
  DRASAL3EN2_LOCUS6531 [CAN8281964.1]
  DRASAL3EN1_LOCUS17835 [CAN8340996.1]
  DRASAL3EN2_LOCUS17630 [CAN8327583.1]
  DRASAL3EN1_LOCUS6657 [CAN8299208.1]
  DRASAL3EN2_LOCUS8939 [CAN8291158.1]
  DRASAL3EN2_LOCUS23964 [CAN8348578.1]
  DRASAL3EN2_LOCUS476 [CAN8261727.1]
  DRASAL3EN2_LOCUS21287 (fragment) [CAN8339761.1]
GT8
  DRASAL3EN2_LOCUS24013 [CAN8348676.1]
  DRASAL3EN1_LOCUS15405 [CAN8333774.1]
  DRASAL3EN1_LOCUS9421 [CAN8310488.1]
  DRASAL3EN1_LOCUS4107 [CAN8290465.1]
  DRASAL3EN2_LOCUS9585 [CAN8293745.1]
  DRASAL3EN1_LOCUS3955 [CAN8289859.1]
  DRASAL3EN2_LOCUS4580 [CAN8274591.1]
  DRASAL3EN2_LOCUS714 [CAN8262203.1]
  DRASAL3EN1_LOCUS6699 [CAN8299378.1]
  DRASAL3EN1_LOCUS4729 [CAN8292945.1]
  DRASAL3EN2_LOCUS3560 [CAN8269238.1]
  DRASAL3EN2_LOCUS8733 [CAN8290335.1]
  DRASAL3EN2_LOCUS15332 [CAN8317886.1]
  DRASAL3EN1_LOCUS12395 [CAN8322792.1]
  DRASAL3EN1_LOCUS4108 [CAN8290469.1]
  DRASAL3EN1_LOCUS4642 [CAN8292597.1]
  DRASAL3EN2_LOCUS2743 [CAN8267379.1]
  DRASAL3EN1_LOCUS13551 [CAN8328000.1]
  DRASAL3EN2_LOCUS3960 [CAN8272598.1]
  DRASAL3EN2_LOCUS12289 [CAN8305425.1]
  DRASAL3EN1_LOCUS24227 [CAN8354216.1]
  DRASAL3EN2_LOCUS2384 [CAN8266314.1]
  DRASAL3EN1_LOCUS15559 [CAN8334236.1]
  DRASAL3EN1_LOCUS24299 (fragment) [CAN8354288.1]
  DRASAL3EN1_LOCUS24119 [CAN8354108.1]
  DRASAL3EN1_LOCUS6375 [CAN8298082.1]
  DRASAL3EN2_LOCUS4492 [CAN8274245.1]
  DRASAL3EN2_LOCUS24085 [CAN8348820.1]
  DRASAL3EN2_LOCUS15537 [CAN8318706.1]
  DRASAL3EN1_LOCUS2226 [CAN8282349.1]
  DRASAL3EN1_LOCUS8819 [CAN8309221.1]
  DRASAL3EN2_LOCUS18175 [CAN8329536.1]
  DRASAL3EN2_LOCUS13627 [CAN8311873.1]
  DRASAL3EN1_LOCUS6342 [CAN8297950.1]
  DRASAL3EN1_LOCUS13508 (fragment) [CAN8327830.1]
  DRASAL3EN2_LOCUS3959 [CAN8272595.1]
  DRASAL3EN2_LOCUS5742 [CAN8279244.1]
  DRASAL3EN1_LOCUS10759 [CAN8316653.1]
  DRASAL3EN1_LOCUS11791 [CAN8320784.1]
  DRASAL3EN2_LOCUS21221 [CAN8339562.1]
  DRASAL3EN1_LOCUS21475 [CAN8351374.1]
  DRASAL3EN2_LOCUS9336 [CAN8292749.1]
  DRASAL3EN1_LOCUS14828 [CAN8332043.1]
  DRASAL3EN2_LOCUS3882 [CAN8272364.1]
  DRASAL3EN2_LOCUS10670 [CAN8299567.1]
  DRASAL3EN2_LOCUS3961 [CAN8272601.1]
  DRASAL3EN2_LOCUS231 (fragment) [CAN8261237.1]
  DRASAL3EN1_LOCUS2868 [CAN8283883.1]
  DRASAL3EN2_LOCUS13359 [CAN8311068.1]
  DRASAL3EN1_LOCUS15680 [CAN8334599.1]
  DRASAL3EN1_LOCUS5899 [CAN8296644.1]
  DRASAL3EN1_LOCUS2500 [CAN8283098.1]
  DRASAL3EN2_LOCUS6241 [CAN8281094.1]
  DRASAL3EN1_LOCUS3878 [CAN8289578.1]
  DRASAL3EN1_LOCUS9661 [CAN8311073.1]
  DRASAL3EN1_LOCUS3857 [CAN8289515.1]
  DRASAL3EN1_LOCUS826 [CAN8277303.1]
  DRASAL3EN2_LOCUS15456 [CAN8318382.1]
  DRASAL3EN2_LOCUS11712 [CAN8303114.1]
  DRASAL3EN2_LOCUS15170 [CAN8317236.1]
  DRASAL3EN2_LOCUS2113 [CAN8265500.1]
  DRASAL3EN2_LOCUS23889 [CAN8348428.1]
  DRASAL3EN1_LOCUS12272 [CAN8322530.1]
  DRASAL3EN2_LOCUS12167 [CAN8304936.1]
  DRASAL3EN1_LOCUS8356 [CAN8307914.1]
  DRASAL3EN2_LOCUS23096 (fragment) [CAN8345102.1]
  DRASAL3EN1_LOCUS4031 [CAN8290161.1]
  DRASAL3EN2_LOCUS25279 (fragment) [CAN8351309.1]
  DRASAL3EN2_LOCUS6212 [CAN8281007.1]
  DRASAL3EN1_LOCUS3711 [CAN8286875.1]
  DRASAL3EN2_LOCUS3427 [CAN8268972.1]
  DRASAL3EN1_LOCUS15759 [CAN8334837.1]
  DRASAL3EN2_LOCUS3727 [CAN8271898.1]
  DRASAL3EN2_LOCUS3066 [CAN8268254.1]
  DRASAL3EN2_LOCUS3883 [CAN8272367.1]
  DRASAL3EN2_LOCUS13402 [CAN8311198.1]
  DRASAL3EN1_LOCUS10048 (fragment) [CAN8313810.1]
  DRASAL3EN1_LOCUS18397 [CAN8342680.1]
  DRASAL3EN2_LOCUS23062 [CAN8345034.1]
  DRASAL3EN1_LOCUS3212 [CAN8284916.1]
  DRASAL3EN1_LOCUS4105 [CAN8290457.1]
  DRASAL3EN2_LOCUS3803 [CAN8272126.1]
  DRASAL3EN2_LOCUS6569 [CAN8282078.1]
  DRASAL3EN1_LOCUS3580 [CAN8286352.1]
  DRASAL3EN2_LOCUS14593 [CAN8314933.1]
  DRASAL3EN1_LOCUS13841 [CAN8329084.1]
  DRASAL3EN1_LOCUS24326 [CAN8354315.1]
  DRASAL3EN1_LOCUS23305 [CAN8353294.1]
GT10
  DRASAL3EN2_LOCUS17996 [CAN8328999.1]
  DRASAL3EN1_LOCUS15963 [CAN8335449.1]
  DRASAL3EN2_LOCUS15744 [CAN8319533.1]
  DRASAL3EN1_LOCUS18213 [CAN8342128.1]
GT14
  DRASAL3EN2_LOCUS11665 [CAN8302925.1]
  DRASAL3EN2_LOCUS19952 [CAN8334867.1]
  DRASAL3EN1_LOCUS12163 [CAN8322203.1]
  DRASAL3EN1_LOCUS20178 (fragment) [CAN8347089.1]
  DRASAL3EN2_LOCUS14223 [CAN8313466.1]
  DRASAL3EN2_LOCUS19945 [CAN8334847.1]
  DRASAL3EN1_LOCUS7702 (fragment) [CAN8305300.1]
  DRASAL3EN2_LOCUS18322 [CAN8329977.1]
  DRASAL3EN2_LOCUS4910 [CAN8275920.1]
  DRASAL3EN1_LOCUS14447 [CAN8330900.1]
  DRASAL3EN1_LOCUS5046 [CAN8294215.1]
  DRASAL3EN2_LOCUS16221 [CAN8321440.1]
  DRASAL3EN1_LOCUS16427 [CAN8336416.1]
  DRASAL3EN1_LOCUS11753 (fragment) [CAN8320632.1]
  DRASAL3EN1_LOCUS20191 [CAN8347115.1]
  DRASAL3EN1_LOCUS18543 [CAN8343118.1]
  DRASAL3EN2_LOCUS2842 [CAN8267674.1]
  DRASAL3EN2_LOCUS12058 [CAN8304499.1]
  DRASAL3EN1_LOCUS19915 [CAN8346563.1]
  DRASAL3EN1_LOCUS24138 [CAN8354127.1]
  DRASAL3EN1_LOCUS24538 [CAN8354527.1]
  DRASAL3EN1_LOCUS2968 [CAN8284184.1]
  DRASAL3EN2_LOCUS24290 [CAN8349230.1]
  DRASAL3EN1_LOCUS3396 (fragment) [CAN8285617.1]
  DRASAL3EN2_LOCUS23922 [CAN8348494.1]
  DRASAL3EN2_LOCUS19697 [CAN8334105.1]
GT16
  DRASAL3EN1_LOCUS14436 [CAN8330867.1]
  DRASAL3EN2_LOCUS14211 [CAN8313430.1]
GT17
  DRASAL3EN2_LOCUS5351 [CAN8277686.1]
  DRASAL3EN2_LOCUS2872 [CAN8267766.1]
  DRASAL3EN1_LOCUS2997 [CAN8284271.1]
  DRASAL3EN2_LOCUS10275 [CAN8297981.1]
  DRASAL3EN1_LOCUS16955 [CAN8338360.1]
  DRASAL3EN1_LOCUS5555 [CAN8295926.1]
  DRASAL3EN1_LOCUS10357 [CAN8315040.1]
  DRASAL3EN2_LOCUS16747 [CAN8325131.1]
GT19
  DRASAL3EN1_LOCUS285 [CAN8275144.1]
  DRASAL3EN2_LOCUS206 [CAN8261187.1]
GT20
  DRASAL3EN2_LOCUS1557 [CAN8263889.1]
  DRASAL3EN2_LOCUS17554 [CAN8327282.1]
  DRASAL3EN1_LOCUS22000 [CAN8351989.1]
  DRASAL3EN1_LOCUS3158 [CAN8284753.1]
  DRASAL3EN2_LOCUS18210 [CAN8329641.1]
  DRASAL3EN1_LOCUS1700 [CAN8280769.1]
  DRASAL3EN2_LOCUS16277 [CAN8321664.1]
  DRASAL3EN2_LOCUS11954 [CAN8304084.1]
  DRASAL3EN1_LOCUS12058 [CAN8321849.1]
  DRASAL3EN1_LOCUS17761 [CAN8340774.1]
  DRASAL3EN1_LOCUS16484 [CAN8336473.1]
  DRASAL3EN1_LOCUS1240 [CAN8278955.1]
  DRASAL3EN2_LOCUS21763 [CAN8341186.1]
  DRASAL3EN2_LOCUS13824 [CAN8312311.1]
  DRASAL3EN2_LOCUS3017 (fragment) [CAN8268157.1]
  DRASAL3EN1_LOCUS18429 [CAN8342776.1]
  DRASAL3EN1_LOCUS14059 [CAN8329738.1]
  DRASAL3EN2_LOCUS1102 [CAN8262979.1]
GT21
  DRASAL3EN2_LOCUS17210 [CAN8326159.1]
  DRASAL3EN1_LOCUS17418 [CAN8339747.1]
  DRASAL3EN2_LOCUS25283 [CAN8351317.1]
  DRASAL3EN1_LOCUS25394 [CAN8355383.1]
GT22
  DRASAL3EN2_LOCUS77 [CAN8260929.1]
  DRASAL3EN1_LOCUS3147 [CAN8284720.1]
  DRASAL3EN1_LOCUS12105 [CAN8322029.1]
  DRASAL3EN2_LOCUS12003 [CAN8304282.1]
  DRASAL3EN1_LOCUS151 [CAN8274610.1]
  DRASAL3EN2_LOCUS3009 [CAN8268142.1]
GT24
  DRASAL3EN1_LOCUS10051 [CAN8313822.1]
  DRASAL3EN1_LOCUS10050 [CAN8313818.1]
  DRASAL3EN2_LOCUS9960 [CAN8296987.1]
GT28
  DRASAL3EN1_LOCUS13294 [CAN8326972.1]
  DRASAL3EN2_LOCUS13166 [CAN8310579.1]
  DRASAL3EN2_LOCUS2906 [CAN8267868.1]
  DRASAL3EN1_LOCUS3034 [CAN8284382.1]
GT29
  DRASAL3EN1_LOCUS5222 [CAN8294919.1]
  DRASAL3EN1_LOCUS17183 [CAN8339041.1]
  DRASAL3EN2_LOCUS5075 [CAN8276581.1]
  DRASAL3EN2_LOCUS18471 [CAN8330426.1]
  DRASAL3EN2_LOCUS16979 [CAN8325697.1]
  DRASAL3EN1_LOCUS18691 [CAN8343563.1]
GT30
  DRASAL3EN1_LOCUS15079 [CAN8332793.1]
  DRASAL3EN2_LOCUS14844 [CAN8315939.1]
GT31
  DRASAL3EN1_LOCUS3635 [CAN8286569.1]
  DRASAL3EN2_LOCUS9550 [CAN8293604.1]
  DRASAL3EN2_LOCUS23208 [CAN8345326.1]
  DRASAL3EN1_LOCUS10471 [CAN8315501.1]
  DRASAL3EN2_LOCUS5934 [CAN8280011.1]
  DRASAL3EN1_LOCUS9758 [CAN8311362.1]
  DRASAL3EN1_LOCUS715 [CAN8276861.1]
  DRASAL3EN2_LOCUS9757 [CAN8294435.1]
  DRASAL3EN1_LOCUS17593 [CAN8340271.1]
  DRASAL3EN2_LOCUS10382 [CAN8298413.1]
  DRASAL3EN2_LOCUS1163 [CAN8263101.1]
  DRASAL3EN1_LOCUS6074 [CAN8297108.1]
  DRASAL3EN1_LOCUS17594 [CAN8340274.1]
  DRASAL3EN1_LOCUS1620 [CAN8280483.1]
  DRASAL3EN2_LOCUS6342 [CAN8281398.1]
  DRASAL3EN2_LOCUS18357 [CAN8330082.1]
  DRASAL3EN1_LOCUS18582 [CAN8343235.1]
  DRASAL3EN1_LOCUS22523 [CAN8352512.1]
  DRASAL3EN2_LOCUS2626 [CAN8267034.1]
  DRASAL3EN1_LOCUS3316 [CAN8285298.1]
  DRASAL3EN2_LOCUS13116 [CAN8310479.1]
  DRASAL3EN2_LOCUS3390 [CAN8268898.1]
  DRASAL3EN2_LOCUS21452 [CAN8340255.1]
  DRASAL3EN2_LOCUS8631 [CAN8289925.1]
  DRASAL3EN1_LOCUS3546 [CAN8286218.1]
  DRASAL3EN1_LOCUS12464 [CAN8322930.1]
  DRASAL3EN1_LOCUS18607 [CAN8343311.1]
  DRASAL3EN2_LOCUS21595 [CAN8340683.1]
  DRASAL3EN1_LOCUS19529 [CAN8345697.1]
  DRASAL3EN2_LOCUS1461 [CAN8263697.1]
  DRASAL3EN2_LOCUS8713 [CAN8290256.1]
  DRASAL3EN1_LOCUS8800 [CAN8309183.1]
  DRASAL3EN1_LOCUS12678 [CAN8323358.1]
  DRASAL3EN1_LOCUS8733 [CAN8309049.1]
  DRASAL3EN2_LOCUS19324 [CAN8332987.1]
  DRASAL3EN2_LOCUS9679 [CAN8294122.1]
  DRASAL3EN1_LOCUS18581 [CAN8343232.1]
  DRASAL3EN1_LOCUS1299 [CAN8279192.1]
  DRASAL3EN2_LOCUS18384 [CAN8330163.1]
  DRASAL3EN2_LOCUS3165 [CAN8268449.1]
  DRASAL3EN1_LOCUS2754 [CAN8283606.1]
  DRASAL3EN2_LOCUS22281 [CAN8342742.1]
  DRASAL3EN1_LOCUS21713 [CAN8351702.1]
  DRASAL3EN2_LOCUS12564 [CAN8306522.1]
  DRASAL3EN2_LOCUS609 [CAN8261993.1]
  DRASAL3EN1_LOCUS21829 [CAN8351818.1]
  DRASAL3EN1_LOCUS9780 [CAN8311428.1]
  DRASAL3EN2_LOCUS12329 [CAN8305585.1]
  DRASAL3EN2_LOCUS3489 [CAN8269096.1]
  DRASAL3EN2_LOCUS18358 [CAN8330085.1]
  DRASAL3EN1_LOCUS9626 [CAN8310968.1]
  DRASAL3EN1_LOCUS13234 [CAN8326764.1]
  DRASAL3EN1_LOCUS23446 [CAN8353435.1]
  DRASAL3EN2_LOCUS12351 [CAN8305673.1]
  DRASAL3EN2_LOCUS17383 [CAN8326663.1]
  DRASAL3EN1_LOCUS6486 [CAN8298524.1]
  DRASAL3EN1_LOCUS12441 [CAN8322884.1]
  DRASAL3EN1_LOCUS9838 [CAN8311602.1]
GT32
  DRASAL3EN2_LOCUS6028 [CAN8280384.1]
  DRASAL3EN2_LOCUS10170 [CAN8297618.1]
  DRASAL3EN1_LOCUS18295 [CAN8342374.1]
  DRASAL3EN1_LOCUS6161 [CAN8297369.1]
  DRASAL3EN1_LOCUS10250 [CAN8314615.1]
  DRASAL3EN2_LOCUS18078 [CAN8329245.1]
GT33
  DRASAL3EN1_LOCUS6347 (fragment) [CAN8297970.1]
  DRASAL3EN2_LOCUS6217 (fragment) [CAN8281022.1]
GT34
  DRASAL3EN1_LOCUS23528 [CAN8353517.1]
  DRASAL3EN2_LOCUS9488 [CAN8293357.1]
  DRASAL3EN1_LOCUS3532 (fragment) [CAN8286162.1]
  DRASAL3EN2_LOCUS2267 [CAN8265962.1]
  DRASAL3EN2_LOCUS4029 [CAN8272805.1]
  DRASAL3EN2_LOCUS3068 [CAN8268258.1]
  DRASAL3EN2_LOCUS23305 [CAN8345520.1]
  DRASAL3EN1_LOCUS9563 [CAN8310779.1]
  DRASAL3EN1_LOCUS4180 [CAN8290757.1]
  DRASAL3EN1_LOCUS2384 [CAN8282823.1]
  DRASAL3EN2_LOCUS23304 [CAN8345518.1]
  DRASAL3EN1_LOCUS3214 [CAN8284922.1]
  DRASAL3EN1_LOCUS23529 [CAN8353518.1]
GT35
  DRASAL3EN1_LOCUS10307 [CAN8314842.1]
  DRASAL3EN1_LOCUS18345 (fragment) [CAN8342524.1]
  DRASAL3EN1_LOCUS22834 [CAN8352823.1]
  DRASAL3EN2_LOCUS10225 [CAN8297783.1]
  DRASAL3EN1_LOCUS24237 [CAN8354226.1]
  DRASAL3EN2_LOCUS18128 (fragment) [CAN8329395.1]
  DRASAL3EN2_LOCUS22592 [CAN8343673.1]
GT37
  DRASAL3EN2_LOCUS16242 (fragment) [CAN8321525.1]
  DRASAL3EN2_LOCUS19978 (fragment) [CAN8334945.1]
  DRASAL3EN2_LOCUS14040 [CAN8312915.1]
  DRASAL3EN1_LOCUS20216 [CAN8347165.1]
  DRASAL3EN2_LOCUS16243 (fragment) [CAN8321529.1]
  DRASAL3EN1_LOCUS23516 [CAN8353505.1]
  DRASAL3EN1_LOCUS20220 [CAN8347173.1]
  DRASAL3EN2_LOCUS19979 [CAN8334948.1]
  DRASAL3EN1_LOCUS14278 [CAN8330394.1]
  DRASAL3EN2_LOCUS19983 [CAN8334960.1]
  DRASAL3EN2_LOCUS19973 [CAN8334930.1]
  DRASAL3EN2_LOCUS16241 [CAN8321521.1]
  DRASAL3EN1_LOCUS16450 [CAN8336439.1]
  DRASAL3EN2_LOCUS23286 [CAN8345482.1]
GT41
  DRASAL3EN2_LOCUS15131 [CAN8317081.1]
  DRASAL3EN2_LOCUS4160 [CAN8273197.1]
  DRASAL3EN2_LOCUS14564 [CAN8314817.1]
  DRASAL3EN1_LOCUS4307 [CAN8291264.1]
  DRASAL3EN1_LOCUS14788 [CAN8331923.1]
  DRASAL3EN1_LOCUS15366 [CAN8333656.1]
GT43
  DRASAL3EN1_LOCUS9509 [CAN8310664.1]
  DRASAL3EN2_LOCUS4329 [CAN8273731.1]
  DRASAL3EN1_LOCUS4480 [CAN8291950.1]
  DRASAL3EN1_LOCUS20822 [CAN8350068.1]
  DRASAL3EN1_LOCUS20883 [CAN8350190.1]
  DRASAL3EN2_LOCUS2208 [CAN8265785.1]
  DRASAL3EN2_LOCUS20557 [CAN8337638.1]
  DRASAL3EN1_LOCUS2318 [CAN8282625.1]
  DRASAL3EN2_LOCUS20617 [CAN8337758.1]
  DRASAL3EN2_LOCUS9430 [CAN8293125.1]
GT47
  DRASAL3EN1_LOCUS2485 [CAN8283068.1]
  DRASAL3EN1_LOCUS12595 [CAN8323192.1]
  DRASAL3EN1_LOCUS4389 [CAN8291589.1]
  DRASAL3EN2_LOCUS25294 [CAN8351339.1]
  DRASAL3EN2_LOCUS14417 [CAN8314228.1]
  DRASAL3EN1_LOCUS22123 [CAN8352112.1]
  DRASAL3EN2_LOCUS3060 [CAN8268242.1]
  DRASAL3EN2_LOCUS2892 (fragment) [CAN8267826.1]
  DRASAL3EN1_LOCUS3016 [CAN8284328.1]
  DRASAL3EN1_LOCUS20053 (fragment) [CAN8346839.1]
  DRASAL3EN1_LOCUS3017 [CAN8284331.1]
  DRASAL3EN2_LOCUS20604 [CAN8337732.1]
  DRASAL3EN1_LOCUS3021 [CAN8284343.1]
  DRASAL3EN2_LOCUS23267 [CAN8345444.1]
  DRASAL3EN1_LOCUS20050 (fragment) [CAN8346833.1]
  DRASAL3EN2_LOCUS4413 [CAN8274007.1]
  DRASAL3EN1_LOCUS5026 [CAN8294135.1]
  DRASAL3EN1_LOCUS18746 [CAN8343728.1]
  DRASAL3EN1_LOCUS24511 [CAN8354500.1]
  DRASAL3EN2_LOCUS2890 [CAN8267820.1]
  DRASAL3EN2_LOCUS12931 [CAN8310060.1]
  DRASAL3EN1_LOCUS21405 [CAN8351234.1]
  DRASAL3EN2_LOCUS9665 [CAN8294066.1]
  DRASAL3EN2_LOCUS15732 [CAN8319485.1]
  DRASAL3EN1_LOCUS23493 [CAN8353482.1]
  DRASAL3EN2_LOCUS2891 [CAN8267823.1]
  DRASAL3EN1_LOCUS17428 [CAN8339777.1]
  DRASAL3EN2_LOCUS16003 (fragment) [CAN8320570.1]
  DRASAL3EN2_LOCUS2369 [CAN8266268.1]
  DRASAL3EN1_LOCUS3020 [CAN8284340.1]
  DRASAL3EN1_LOCUS4562 [CAN8292274.1]
  DRASAL3EN2_LOCUS18067 [CAN8329212.1]
  DRASAL3EN2_LOCUS14831 [CAN8315887.1]
  DRASAL3EN1_LOCUS17621 [CAN8340355.1]
  DRASAL3EN2_LOCUS21116 [CAN8339247.1]
  DRASAL3EN2_LOCUS4239 [CAN8273434.1]
  DRASAL3EN2_LOCUS13979 (fragment) [CAN8312732.1]
  DRASAL3EN2_LOCUS4889 [CAN8275836.1]
  DRASAL3EN2_LOCUS14676 [CAN8315265.1]
  DRASAL3EN2_LOCUS19132 [CAN8332410.1]
  DRASAL3EN1_LOCUS3018 [CAN8284334.1]
  DRASAL3EN2_LOCUS17510 [CAN8327105.1]
  DRASAL3EN2_LOCUS8903 [CAN8291016.1]
  DRASAL3EN1_LOCUS9745 [CAN8311323.1]
  DRASAL3EN2_LOCUS17408 [CAN8326738.1]
  DRASAL3EN2_LOCUS18531 [CAN8330606.1]
  DRASAL3EN1_LOCUS15952 [CAN8335416.1]
  DRASAL3EN1_LOCUS14210 [CAN8330192.1]
  DRASAL3EN2_LOCUS13978 (fragment) [CAN8312729.1]
  DRASAL3EN1_LOCUS15066 [CAN8332755.1]
  DRASAL3EN1_LOCUS21022 [CAN8350468.1]
  DRASAL3EN1_LOCUS14903 [CAN8332268.1]
  DRASAL3EN1_LOCUS20869 [CAN8350162.1]
  DRASAL3EN1_LOCUS17166 [CAN8338991.1]
  DRASAL3EN2_LOCUS16966 [CAN8325671.1]
  DRASAL3EN1_LOCUS14640 [CAN8331479.1]
  DRASAL3EN2_LOCUS12484 [CAN8306204.1]
  DRASAL3EN1_LOCUS16212 (fragment) [CAN8336080.1]
  DRASAL3EN2_LOCUS2889 [CAN8267817.1]
  DRASAL3EN1_LOCUS18284 [CAN8342341.1]
  DRASAL3EN1_LOCUS3205 [CAN8284895.1]
  DRASAL3EN2_LOCUS17219 [CAN8326177.1]
  DRASAL3EN2_LOCUS21880 [CAN8341539.1]
  DRASAL3EN1_LOCUS25410 [CAN8355399.1]
  DRASAL3EN2_LOCUS13631 [CAN8311885.1]
  DRASAL3EN1_LOCUS8986 [CAN8309555.1]
  DRASAL3EN2_LOCUS21981 [CAN8341843.1]
  DRASAL3EN1_LOCUS13844 [CAN8329093.1]
  DRASAL3EN2_LOCUS22028 [CAN8341983.1]
  DRASAL3EN1_LOCUS13044 [CAN8326194.1]
  DRASAL3EN1_LOCUS21368 [CAN8351160.1]
  DRASAL3EN2_LOCUS24264 [CAN8349178.1]
  DRASAL3EN1_LOCUS22277 [CAN8352266.1]
  DRASAL3EN2_LOCUS20760 [CAN8338176.1]
  DRASAL3EN1_LOCUS17716 (fragment) [CAN8340639.1]
GT48
  DRASAL3EN2_LOCUS23010 [CAN8344926.1]
  DRASAL3EN2_LOCUS16518 (fragment) [CAN8322472.1]
  DRASAL3EN1_LOCUS16724 [CAN8336713.1]
  DRASAL3EN1_LOCUS11816 [CAN8320884.1]
  DRASAL3EN1_LOCUS12029 [CAN8321732.1]
  DRASAL3EN1_LOCUS10276 [CAN8314719.1]
  DRASAL3EN2_LOCUS18289 [CAN8329878.1]
  DRASAL3EN1_LOCUS23246 [CAN8353235.1]
  DRASAL3EN2_LOCUS21211 [CAN8339532.1]
  DRASAL3EN2_LOCUS12258 [CAN8305301.1]
  DRASAL3EN2_LOCUS11735 [CAN8303206.1]
  DRASAL3EN2_LOCUS16891 [CAN8325521.1]
  DRASAL3EN2_LOCUS23007 [CAN8344917.1]
  DRASAL3EN1_LOCUS21465 [CAN8351354.1]
  DRASAL3EN2_LOCUS21678 [CAN8340931.1]
  DRASAL3EN2_LOCUS6844 [CAN8282903.1]
  DRASAL3EN1_LOCUS17091 (fragment) [CAN8338769.1]
  DRASAL3EN1_LOCUS6966 [CAN8300453.1]
  DRASAL3EN2_LOCUS16517 [CAN8322469.1]
  DRASAL3EN2_LOCUS10194 [CAN8297690.1]
  DRASAL3EN2_LOCUS11923 [CAN8303962.1]
  DRASAL3EN1_LOCUS16725 (fragment) [CAN8336714.1]
  DRASAL3EN1_LOCUS21918 (fragment) [CAN8351907.1]
  DRASAL3EN1_LOCUS12364 [CAN8322730.1]
  DRASAL3EN1_LOCUS23253 [CAN8353242.1]
  DRASAL3EN1_LOCUS18511 [CAN8343022.1]
GT50
  DRASAL3EN1_LOCUS16413 [CAN8336402.1]
GT57
  DRASAL3EN2_LOCUS17374 [CAN8326636.1]
  DRASAL3EN1_LOCUS24373 [CAN8354362.1]
  DRASAL3EN2_LOCUS24128 [CAN8348906.1]
  DRASAL3EN1_LOCUS17584 [CAN8340244.1]
GT58
  DRASAL3EN1_LOCUS4182 [CAN8290765.1]
  DRASAL3EN2_LOCUS4031 [CAN8272811.1]
GT59
  DRASAL3EN2_LOCUS14041 [CAN8312918.1]
  DRASAL3EN1_LOCUS14283 [CAN8330409.1]
  DRASAL3EN2_LOCUS14043 [CAN8312924.1]
  DRASAL3EN1_LOCUS14280 [CAN8330400.1]
GT61
  DRASAL3EN1_LOCUS4857 [CAN8293460.1]
  DRASAL3EN1_LOCUS16810 [CAN8337924.1]
  DRASAL3EN2_LOCUS12720 [CAN8307147.1]
  DRASAL3EN2_LOCUS4711 [CAN8275119.1]
  DRASAL3EN2_LOCUS16603 [CAN8324698.1]
  DRASAL3EN2_LOCUS22742 [CAN8344122.1]
  DRASAL3EN1_LOCUS22977 [CAN8352966.1]
GT64
  DRASAL3EN2_LOCUS15621 [CAN8319040.1]
  DRASAL3EN2_LOCUS12996 [CAN8310239.1]
  DRASAL3EN1_LOCUS13110 [CAN8326392.1]
  DRASAL3EN2_LOCUS7394 [CAN8287098.1]
  DRASAL3EN1_LOCUS25056 [CAN8355045.1]
  DRASAL3EN1_LOCUS7519 [CAN8304567.1]
  DRASAL3EN2_LOCUS24932 [CAN8350615.1]
GT66
  DRASAL3EN2_LOCUS25291 [CAN8351333.1]
  DRASAL3EN1_LOCUS25406 [CAN8355395.1]
  DRASAL3EN2_LOCUS25050 [CAN8350851.1]
  DRASAL3EN1_LOCUS25163 [CAN8355152.1]
GT75
  DRASAL3EN2_LOCUS24063 [CAN8348776.1]
  DRASAL3EN2_LOCUS14401 [CAN8314164.1]
  DRASAL3EN1_LOCUS24303 [CAN8354292.1]
  DRASAL3EN2_LOCUS6373 [CAN8281491.1]
  DRASAL3EN1_LOCUS8566 [CAN8308561.1]
  DRASAL3EN2_LOCUS8457 [CAN8289335.1]
  DRASAL3EN2_LOCUS6610 [CAN8282201.1]
  DRASAL3EN1_LOCUS14627 [CAN8331440.1]
  DRASAL3EN1_LOCUS6740 [CAN8299542.1]
  DRASAL3EN2_LOCUS11716 [CAN8303130.1]
  DRASAL3EN1_LOCUS6513 [CAN8298632.1]
  DRASAL3EN1_LOCUS11794 [CAN8320796.1]
GT76
  DRASAL3EN2_LOCUS18077 [CAN8329242.1]
  DRASAL3EN1_LOCUS18294 [CAN8342371.1]
GT77
  DRASAL3EN1_LOCUS19042 [CAN8344615.1]
  DRASAL3EN2_LOCUS17284 [CAN8326366.1]
  DRASAL3EN2_LOCUS13416 [CAN8311240.1]
  DRASAL3EN1_LOCUS14191 [CAN8330135.1]
  DRASAL3EN2_LOCUS1708 [CAN8264284.1]
  DRASAL3EN1_LOCUS157 [CAN8274634.1]
  DRASAL3EN1_LOCUS1973 [CAN8281589.1]
  DRASAL3EN2_LOCUS1849 [CAN8264709.1]
  DRASAL3EN1_LOCUS5391 [CAN8295434.1]
  DRASAL3EN2_LOCUS5229 [CAN8277199.1]
  DRASAL3EN1_LOCUS156 [CAN8274630.1]
  DRASAL3EN2_LOCUS82 [CAN8260939.1]
  DRASAL3EN1_LOCUS17495 [CAN8339978.1]
  DRASAL3EN2_LOCUS18837 [CAN8331526.1]
  DRASAL3EN1_LOCUS25185 [CAN8355174.1]
  DRASAL3EN1_LOCUS158 [CAN8274638.1]
  DRASAL3EN2_LOCUS25071 [CAN8350893.1]
  DRASAL3EN2_LOCUS13951 [CAN8312648.1]
  DRASAL3EN1_LOCUS1848 [CAN8281214.1]
  DRASAL3EN1_LOCUS9165 [CAN8309923.1]
  DRASAL3EN2_LOCUS16373 [CAN8322037.1]
  DRASAL3EN2_LOCUS84 [CAN8260943.1]
  DRASAL3EN1_LOCUS16575 [CAN8336564.1]
  DRASAL3EN1_LOCUS13565 [CAN8328056.1]
  DRASAL3EN2_LOCUS83 [CAN8260941.1]
  DRASAL3EN2_LOCUS9079 [CAN8291721.1]
GT90
  DRASAL3EN1_LOCUS9739 (fragment) [CAN8311305.1]
GT95
  DRASAL3EN2_LOCUS13124 [CAN8310495.1]
  DRASAL3EN1_LOCUS944 [CAN8277777.1]
  DRASAL3EN2_LOCUS7320 [CAN8286848.1]
  DRASAL3EN1_LOCUS7439 [CAN8304243.1]
  DRASAL3EN2_LOCUS844 [CAN8262463.1]
  DRASAL3EN1_LOCUS13242 [CAN8326788.1]
GT96+GT96
  DRASAL3EN2_LOCUS24186 [CAN8349022.1]
  DRASAL3EN1_LOCUS24430 [CAN8354419.1]
  DRASAL3EN2_LOCUS5327 [CAN8277590.1]
  DRASAL3EN1_LOCUS5485 [CAN8295716.1]
GT106
  DRASAL3EN1_LOCUS8708 [CAN8308987.1]
  DRASAL3EN2_LOCUS21020 [CAN8338957.1]
  DRASAL3EN2_LOCUS10305 [CAN8298101.1]
  DRASAL3EN1_LOCUS2875 [CAN8283904.1]
  DRASAL3EN1_LOCUS23969 [CAN8353958.1]
  DRASAL3EN2_LOCUS8096 [CAN8288547.1]
  DRASAL3EN2_LOCUS22089 [CAN8342166.1]
  DRASAL3EN2_LOCUS8598 [CAN8289793.1]
  DRASAL3EN2_LOCUS2377 [CAN8266292.1]
  DRASAL3EN2_LOCUS20336 (fragment) [CAN8337196.1]
  DRASAL3EN2_LOCUS18150 [CAN8329461.1]
  DRASAL3EN1_LOCUS23588 [CAN8353577.1]
  DRASAL3EN1_LOCUS22340 [CAN8352329.1]
  DRASAL3EN1_LOCUS19659 [CAN8345957.1]
  DRASAL3EN2_LOCUS2750 [CAN8267400.1]
  DRASAL3EN2_LOCUS5726 (fragment) [CAN8279182.1]
  DRASAL3EN1_LOCUS2492 [CAN8283082.1]
  DRASAL3EN1_LOCUS21308 (fragment) [CAN8351040.1]
  DRASAL3EN1_LOCUS10394 [CAN8315189.1]
  DRASAL3EN1_LOCUS20066 [CAN8346865.1]
  DRASAL3EN1_LOCUS20329 [CAN8347391.1]
  DRASAL3EN1_LOCUS3420 [CAN8285714.1]
  DRASAL3EN2_LOCUS7959 [CAN8288273.1]
  DRASAL3EN1_LOCUS18371 [CAN8342602.1]
  DRASAL3EN2_LOCUS20090 [CAN8335281.1]
  DRASAL3EN2_LOCUS8887 [CAN8290952.1]
  DRASAL3EN2_LOCUS23748 [CAN8346496.1]
  DRASAL3EN1_LOCUS3660 [CAN8286671.1]
  DRASAL3EN2_LOCUS3269 [CAN8268654.1]
  DRASAL3EN1_LOCUS5889 (fragment) [CAN8296624.1]
  DRASAL3EN2_LOCUS9578 [CAN8293717.1]
  DRASAL3EN2_LOCUS19463 [CAN8333404.1]
  DRASAL3EN1_LOCUS20167 [CAN8347067.1]
  DRASAL3EN2_LOCUS21216 [CAN8339547.1]
  DRASAL3EN1_LOCUS8176 [CAN8307198.1]
  DRASAL3EN2_LOCUS6626 [CAN8282249.1]
  DRASAL3EN2_LOCUS23365 [CAN8345640.1]
  DRASAL3EN1_LOCUS19656 [CAN8345951.1]
  DRASAL3EN2_LOCUS3514 [CAN8269146.1]
  DRASAL3EN1_LOCUS16203 [CAN8336062.1]
  DRASAL3EN1_LOCUS24312 [CAN8354301.1]
  DRASAL3EN2_LOCUS19460 [CAN8333395.1]
  DRASAL3EN2_LOCUS7415 [CAN8287161.1]
  DRASAL3EN2_LOCUS18050 [CAN8329161.1]
  DRASAL3EN1_LOCUS8971 [CAN8309525.1]
  DRASAL3EN2_LOCUS19855 [CAN8334579.1]
  DRASAL3EN1_LOCUS11786 [CAN8320764.1]
  DRASAL3EN1_LOCUS6756 [CAN8299606.1]
  DRASAL3EN1_LOCUS18269 [CAN8342296.1]
  DRASAL3EN1_LOCUS7157 [CAN8303116.1]
  DRASAL3EN2_LOCUS11066 [CAN8300997.1]
  DRASAL3EN1_LOCUS9654 [CAN8311052.1]
  DRASAL3EN2_LOCUS19467 [CAN8333416.1]
  DRASAL3EN1_LOCUS21274 [CAN8350972.1]
  DRASAL3EN2_LOCUS19936 [CAN8334820.1]
  DRASAL3EN2_LOCUS24073 [CAN8348796.1]
  DRASAL3EN2_LOCUS15994 [CAN8320534.1]
  DRASAL3EN1_LOCUS19662 (fragment) [CAN8345963.1]
  DRASAL3EN1_LOCUS7544 [CAN8304666.1]
  DRASAL3EN2_LOCUS7043 [CAN8285736.1]
  DRASAL3EN2_LOCUS11592 [CAN8302632.1]
  DRASAL3EN1_LOCUS21470 [CAN8351364.1]
  DRASAL3EN1_LOCUS11691 [CAN8320383.1]
  DRASAL3EN1_LOCUS20663 [CAN8349750.1]
  DRASAL3EN2_LOCUS11706 [CAN8303090.1]
  DRASAL3EN2_LOCUS6870 [CAN8285046.1]
  DRASAL3EN1_LOCUS8069 [CAN8306772.1]
  DRASAL3EN1_LOCUS11159 [CAN8318253.1]
  DRASAL3EN2_LOCUS21054 (fragment) [CAN8339060.1]
GT116
  DRASAL3EN2_LOCUS10414 [CAN8298541.1]
  DRASAL3EN1_LOCUS18087 [CAN8341749.1]
  DRASAL3EN1_LOCUS1526 [CAN8280104.1]
  DRASAL3EN2_LOCUS15820 [CAN8319836.1]
  DRASAL3EN2_LOCUS12061 [CAN8304511.1]
  DRASAL3EN2_LOCUS17490 [CAN8327027.1]
  DRASAL3EN1_LOCUS15978 [CAN8335494.1]
  DRASAL3EN2_LOCUS15759 [CAN8319594.1]
  DRASAL3EN1_LOCUS10503 (fragment) [CAN8315629.1]
  DRASAL3EN1_LOCUS16043 [CAN8335689.1]
  DRASAL3EN1_LOCUS12168 [CAN8322218.1]
  DRASAL3EN1_LOCUS17697 [CAN8340583.1]
  DRASAL3EN2_LOCUS17866 [CAN8328526.1]
  DRASAL3EN2_LOCUS1378 [CAN8263531.1]
GTnc
  DRASAL3EN1_LOCUS689 [CAN8276756.1]
  DRASAL3EN2_LOCUS5320 [CAN8277562.1]
  DRASAL3EN1_LOCUS8812 [CAN8309207.1]
  DRASAL3EN2_LOCUS8725 [CAN8290303.1]
  DRASAL3EN1_LOCUS20651 [CAN8349726.1]
PL1
  DRASAL3EN2_LOCUS320 [CAN8261415.1]
  DRASAL3EN1_LOCUS23467 [CAN8353456.1]
  DRASAL3EN1_LOCUS8589 [CAN8308630.1]
  DRASAL3EN2_LOCUS6494 [CAN8281854.1]
  DRASAL3EN1_LOCUS10654 (fragment) [CAN8316230.1]
  DRASAL3EN2_LOCUS8583 [CAN8289733.1]
  DRASAL3EN2_LOCUS16345 [CAN8321936.1]
  DRASAL3EN2_LOCUS14232 [CAN8313493.1]
  DRASAL3EN2_LOCUS24171 [CAN8348992.1]
  DRASAL3EN1_LOCUS8777 [CAN8309137.1]
  DRASAL3EN2_LOCUS2120 [CAN8265521.1]
  DRASAL3EN1_LOCUS22327 [CAN8352316.1]
  DRASAL3EN1_LOCUS3654 [CAN8286646.1]
  DRASAL3EN2_LOCUS2509 [CAN8266687.1]
  DRASAL3EN1_LOCUS421 [CAN8275685.1]
  DRASAL3EN1_LOCUS8696 [CAN8308951.1]
  DRASAL3EN1_LOCUS6624 [CAN8299076.1]
  DRASAL3EN2_LOCUS23936 [CAN8348522.1]
  DRASAL3EN1_LOCUS1586 [CAN8280347.1]
  DRASAL3EN2_LOCUS3508 [CAN8269134.1]
  DRASAL3EN2_LOCUS2651 [CAN8267108.1]
  DRASAL3EN2_LOCUS14726 [CAN8315464.1]
  DRASAL3EN2_LOCUS16479 [CAN8322355.1]
  DRASAL3EN1_LOCUS9423 [CAN8310492.1]
  DRASAL3EN2_LOCUS4270 [CAN8273527.1]
  DRASAL3EN1_LOCUS6009 [CAN8296913.1]
  DRASAL3EN1_LOCUS10655 [CAN8316234.1]
  DRASAL3EN2_LOCUS9339 [CAN8292761.1]
  DRASAL3EN2_LOCUS14809 [CAN8315798.1]
  DRASAL3EN2_LOCUS8687 [CAN8290152.1]
  DRASAL3EN1_LOCUS2778 [CAN8283654.1]
  DRASAL3EN1_LOCUS24412 [CAN8354401.1]
  DRASAL3EN2_LOCUS8478 [CAN8289398.1]
  DRASAL3EN2_LOCUS8685 [CAN8290144.1]
  DRASAL3EN1_LOCUS22326 [CAN8352315.1]
  DRASAL3EN2_LOCUS10567 [CAN8299155.1]
  DRASAL3EN2_LOCUS21686 [CAN8340955.1]
  DRASAL3EN2_LOCUS9337 (fragment) [CAN8292753.1]
  DRASAL3EN1_LOCUS4421 [CAN8291714.1]
  DRASAL3EN1_LOCUS16549 [CAN8336538.1]
  DRASAL3EN1_LOCUS21926 [CAN8351915.1]
  DRASAL3EN2_LOCUS10568 [CAN8299159.1]
  DRASAL3EN1_LOCUS2234 [CAN8282373.1]
  DRASAL3EN2_LOCUS23227 [CAN8345364.1]
  DRASAL3EN1_LOCUS14459 [CAN8330936.1]
  DRASAL3EN1_LOCUS16688 [CAN8336677.1]
  DRASAL3EN1_LOCUS2636 [CAN8283370.1]
  DRASAL3EN1_LOCUS24147 [CAN8354136.1]
  DRASAL3EN2_LOCUS1424 [CAN8263623.1]
  DRASAL3EN1_LOCUS15042 [CAN8332684.1]
  DRASAL3EN2_LOCUS22075 [CAN8342124.1]
  DRASAL3EN2_LOCUS22076 [CAN8342127.1]
  DRASAL3EN1_LOCUS14956 [CAN8332427.1]

Together, these records describe Astragalus alpinus var. arcticus (part 3 of 4).